TCA cycle in Campylobacter volucris LMG 24379
Subsystem of EMBL GEMs Campylobacter volucris LMG 24379, a genome-scale metabolic model of Campylobacter volucris LMG 24379. It holds 4 reactions and 10 genes.
The model file names no subsystems; reactions are grouped by the subsystem or pathway that their identifiers have in BiGG, VMH, KEGG or MetaCyc, so a group may be only a fragment of its pathway.

1. 2-oxoglutarate synthase (rev) (OOR3r), EC 1.2.7.3
   2-Oxoglutarate + CoA + H+ + Oxidized ferredoxin → CO2 + Succinyl-CoA + Reduced ferredoxin  (cytosol)
   Genes: CVOLT_RS04110 [WP_039665568_1] and CVOLT_RS04115 [WP_039665569_1] and CVOLT_RS04120 [WP_039665570_1] and CVOLT_RS04125 [WP_039665571_1]

2. Pyruvate carboxylase (PC), EC 6.4.1.1
   ATP + Bicarbonate + Pyruvate → ADP + H+ + Oxaloacetate + Phosphate  (cytosol)
   Genes: WP_039665319.1 or (WP_039665319.1 and CVOLT_RS05955 [WP_039665896_1])

3. FRD5, EC 1.3.99.1
   Fumarate + Menaquinol 6 → Succinate + Menaquinone 6  (cytosol)
   Genes: CVOLT_RS01650 [WP_039665159_1] and CVOLT_RS01655 [WP_039665160_1] and CVOLT_RS01660 [WP_039665161_1]

4. MDH4, EC 1.1.99.16
   L-Malate + Menaquinone 6 → Oxaloacetate + Menaquinol 6  (cytosol)
   Genes: CVOLT_RS02870 [WP_039665351_1]